Organism: Carica papaya
Source: PapayaCyc enzyme list, placed on PMN pathways by enzyme name (computationally predicted pathway/genome database)

Reaction steps:
1. L-glutamine + H2O => L-glutamate + ammonia + H+ (EC 3.5.1.38, 3.5.1.2)
   enzyme: glutaminase, encoded by EVM.TU.SUPERCONTIG_216.17, EVM.TU.SUPERCONTIG_216.18, EVM.TU.SUPERCONTIG_2307.1, EVM.TU.SUPERCONTIG_27.217, EVM.TU.SUPERCONTIG_3.65, EVM.TU.SUPERCONTIG_30.54, EVM.TU.SUPERCONTIG_318.8, EVM.TU.SUPERCONTIG_37.180, EVM.TU.SUPERCONTIG_37.181, EVM.TU.SUPERCONTIG_81.16, EVM.TU.SUPERCONTIG_42.92, EVM.TU.SUPERCONTIG_5.173, EVM.TU.SUPERCONTIG_1.134, EVM.TU.SUPERCONTIG_59.16, evm.TU.contig_31283, EVM.TU.SUPERCONTIG_11.144, evm.TU.contig_34168, EVM.TU.SUPERCONTIG_12.277, evm.TU.contig_40776, evm.TU.contig_43142, EVM.TU.SUPERCONTIG_13.197, evm.TU.contig_46978, EVM.TU.SUPERCONTIG_1369.3, EVM.TU.SUPERCONTIG_139.29, EVM.TU.SUPERCONTIG_74.54, EVM.TU.SUPERCONTIG_1658.1, EVM.TU.SUPERCONTIG_18.5, EVM.TU.SUPERCONTIG_2.434

Genes (28): EVM.TU.SUPERCONTIG_216.17, EVM.TU.SUPERCONTIG_216.18, EVM.TU.SUPERCONTIG_2307.1, EVM.TU.SUPERCONTIG_27.217, EVM.TU.SUPERCONTIG_3.65, EVM.TU.SUPERCONTIG_30.54, EVM.TU.SUPERCONTIG_318.8, EVM.TU.SUPERCONTIG_37.180, EVM.TU.SUPERCONTIG_37.181, EVM.TU.SUPERCONTIG_81.16, EVM.TU.SUPERCONTIG_42.92, EVM.TU.SUPERCONTIG_5.173, EVM.TU.SUPERCONTIG_1.134, EVM.TU.SUPERCONTIG_59.16, evm.TU.contig_31283, EVM.TU.SUPERCONTIG_11.144, evm.TU.contig_34168, EVM.TU.SUPERCONTIG_12.277, evm.TU.contig_40776, evm.TU.contig_43142, EVM.TU.SUPERCONTIG_13.197, evm.TU.contig_46978, EVM.TU.SUPERCONTIG_1369.3, EVM.TU.SUPERCONTIG_139.29, EVM.TU.SUPERCONTIG_74.54, EVM.TU.SUPERCONTIG_1658.1, EVM.TU.SUPERCONTIG_18.5, EVM.TU.SUPERCONTIG_2.434

The pathway described above is: L-glutamine degradation I

Identifier: GLUTAMINDEG-PWY
Pathway class: L-glutamine Degradation
Linked pathways: L-glutamate -> L-glutamate degradation II
Evidence in the reference record: experimental

Summary (from the reference record of this pathway):
General Background

L-glutamine is the amino group donor for many cellular biosynthetic reactions and serves as a storage reservoir of ammonia, playing an important role in nitrogen metabolism. In eukaryotes, L-glutamine is converted to L-glutamate by glutaminase, the enzyme responsible for L-glutamine catabolism. In plants, bacteria, and archaea, L-glutamine can also be converted to L-glutamate by the reversible glutamate synthase reaction, also known as GOGAT for glutamine: α-oxoglutarate aminotransferase (see pathway glutamine degradation II). [Voet04, Gottschalk86]

About This Pathway

Wild-type Escherichia coli K-12 grows only poorly on L-glutamine as the sole source of carbon, although mutants that gain the ability to utilize L-glutamine can be isolated easily [PMID 6115851]. In contrast, L-glutamine supports rapid growth as the sole source of nitrogen, although growth is biphasic with a transition in mid-log phase [PMID 12218022]. No mutants unable to utilize L-glutamine as the sole source of nitrogen have been identified.

Two enzymes able to degrade L-glutamine, glutaminase and glutaminase B, were purified from Escherichia coli B; no mutants were identified at the time, and thus the identity of the genes encoding them has not been established. Recently, two genes encoding glutaminases with properties resembling those of glutaminase A and B have been identified in Escherichia coli K-12 [PMID 18459799]. Reviewed in Reitzer, L., Catabolism of Amino Acids and Related Compounds, Module 3.4.7 [ECOSAL].
